L-homocysteine biosynthesis in Pseudoduganella namucuonensis

Class: Amino-acid biosynthesis. Proteins placed by automatic annotation (unreviewed entries).

Sub-pathway: L-homocysteine from S-adenosyl-L-homocysteine
Step 1 of 1: adenosylhomocysteinase (EC 3.13.2.1). Genes: ahcY (SAMN05216552_103134, A0A1I7LKC2)
  S-adenosyl-L-homocysteine + H2O = L-homocysteine + adenosine [RHEA:21708]
